# RNA biosynthesis > RNA polymerase III-dependent transcription > TFIIIe transcription factor complex

Organism: Solanum lycopersicum
Source: MapMan bin assignment (MapMan store resource 539)

RNA biosynthesis > RNA polymerase III-dependent transcription > TFIIIe transcription factor complex > component NRPC13/RPC82 (1):
- Solyc06g036000

RNA biosynthesis > RNA polymerase III-dependent transcription > TFIIIe transcription factor complex > component NRPC16/RPC34 (1):
Solyc08g075580

RNA biosynthesis > RNA polymerase III-dependent transcription > TFIIIe transcription factor complex > component NRPC17/RPC31 (1):
Solyc06g083505

Identifier: 15.4.5
Parent bin: RNA biosynthesis > RNA polymerase III-dependent transcription
Child terms with annotated genes: RNA biosynthesis > RNA polymerase III-dependent transcription > TFIIIe transcription factor complex > component NRPC13/RPC82 (1); RNA biosynthesis > RNA polymerase III-dependent transcription > TFIIIe transcription factor complex > component NRPC16/RPC34 (1); RNA biosynthesis > RNA polymerase III-dependent transcription > TFIIIe transcription factor complex > component NRPC17/RPC31 (1)
